Organism: Brassica oleracea
Source: MapMan bin assignment (PLAZA 5.0)

Genes assigned to this bin (3):
- BolC5t29534H
- BolC8t48946H
- BolC8t52462H

MapMan bin: RNA processing > pre-mRNA splicing > U2-type-intron-specific major spliceosome > U2 small nuclear ribonucleoprotein particle (snRNP) > protein factor (U2A)
Identifier: 16.2.1.2.1
Parent bin: RNA processing > pre-mRNA splicing > U2-type-intron-specific major spliceosome > U2 small nuclear ribonucleoprotein particle (snRNP)
